EMBL GEMs Maribacter forsetii DSM 18668: TCA cycle
Organism: Maribacter forsetii DSM 18668
3 reactions and 4 genes.
The model file names no subsystems; reactions are grouped by the subsystem or pathway that their identifiers have in BiGG, VMH, KEGG or MetaCyc, so a group may be only a fragment of its pathway.

1. Pyruvate carboxylase (PC), EC 6.4.1.1
   ATP + Bicarbonate + Pyruvate -> ADP + H+ + Oxaloacetate + Phosphate  (cytosol)
   Genes: WP_036153046.1

2. Pyruvate dehydrogenase (dihydrolipoamide dehydrogenase) reversible (PDHcr), EC 1.8.1.4
   NAD+ + Dihydrolipoamide -> H+ + NADH + Lipoamide  (cytosol)
   Genes: WP_036153851.1 or WP_036155757.1

3. Oxoglutarate dehydrogenase (lipoamide) (AKGDa), EC 1.2.4.2
   2-Oxoglutarate + H+ + Lipoamide <-> CO2 + S Succinyldihydrolipoamide  (cytosol)
   Genes: WP_036151797.1